Protein lipoylation via exogenous pathway in Spodoptera exigua

Class: Protein modification. Proteins placed by automatic annotation (unreviewed entries).

Other members. Genes: HW555_002606 (A0A835GQU1)
